Glycerophospholipid metabolism - Desulfosporosinus acidiphilus
KEGG pathway dai00564
Organism: Desulfosporosinus acidiphilus (Prokaryotes > Bacteria > Clostridia > Desulfosporosinus)
Projected from a reference pathway through KEGG orthologs, so not all of it need apply to this organism.
Class: Metabolism > Lipid metabolism

Phosphatidylethanolamine (PE) biosynthesis, PA => PS => PE (module M00093, complete in this genome)
(1) Phosphatidate => CDP-diacylglycerol. CTP + Phosphatidate <=> Diphosphate + CDP-diacylglycerol (R01799, EC 2.7.7.41). Catalysed by phosphatidate cytidylyltransferase: Desaci_3554.
(2) CDP-diacylglycerol => Phosphatidylserine. CDP-diacylglycerol + L-Serine <=> CMP + Phosphatidylserine (R01800, EC 2.7.8.8). Catalysed by CDP-diacylglycerol---serine O-phosphatidyltransferase: Desaci_3123.
(3) Phosphatidylserine => Phosphatidylethanolamine. Phosphatidylserine <=> Phosphatidylethanolamine + CO2 (R02055, EC 4.1.1.65). Catalysed by phosphatidylserine decarboxylase: Desaci_1688.

Further reactions
  1,2-Diacyl-sn-glycerol => Phosphatidate. ATP + 1,2-Diacyl-sn-glycerol <=> ADP + Phosphatidate (R02240, EC 2.7.1.107). Catalysed by diacylglycerol kinase (ATP): Desaci_3999.
  Phosphatidylcholine => Choline phosphate + 1,2-Diacyl-sn-glycerol. Phosphatidylcholine + H2O <=> 1,2-Diacyl-sn-glycerol + Choline phosphate (R01312, EC 3.1.4.3). Catalysed by phospholipase C: Desaci_1710, Desaci_4172.
  sn-Glycerol 3-phosphate <=> Glycerone phosphate. sn-Glycerol 3-phosphate + NAD+ <=> Glycerone phosphate + NADH + H+ (R00842, EC 1.1.1.94). Catalysed by glycerol-3-phosphate dehydrogenase (NAD(P)+): Desaci_1827.
  1-Acyl-sn-glycerol 3-phosphate => Phosphatidate. Phosphatidate + CoA <=> 1-Acyl-sn-glycerol 3-phosphate + Acyl-CoA (R02241, EC 2.3.1.51). Catalysed by 1-acyl-sn-glycerol-3-phosphate acyltransferase: Desaci_1722, Desaci_1820.
  Glycerone phosphate => sn-Glycerol 1-phosphate. sn-Glycerol 1-phosphate + NAD+ <=> Glycerone phosphate + NADH + H+ (R05679, EC 1.1.1.261). Catalysed by glycerol-1-phosphate dehydrogenase [NAD(P)+]: Desaci_1051.
  Glycerone phosphate => sn-Glycerol 1-phosphate. sn-Glycerol 1-phosphate + NADP+ <=> Glycerone phosphate + NADPH + H+ (R05680, EC 1.1.1.261). Catalysed by glycerol-1-phosphate dehydrogenase [NAD(P)+]: Desaci_1051.
  sn-Glycerol 3-phosphate <=> Glycerone phosphate. sn-Glycerol 3-phosphate + NADP+ <=> Glycerone phosphate + NADPH + H+ (R00844, EC 1.1.1.94). Catalysed by glycerol-3-phosphate dehydrogenase (NAD(P)+): Desaci_1827.
  sn-Glycerol 3-phosphate <=> Glycerone phosphate. sn-Glycerol 3-phosphate + FAD <=> Glycerone phosphate + FADH2 (R00848, EC 1.1.5.3). Catalysed by glycerol-3-phosphate dehydrogenase: Desaci_4578; glycerol-3-phosphate dehydrogenase subunit B: Desaci_4577; glycerol-3-phosphate dehydrogenase subunit C: Desaci_4576.
  sn-Glycerol 3-phosphate => 1-Acyl-sn-glycerol 3-phosphate. Acyl phosphate + sn-Glycerol 3-phosphate <=> 1-Acyl-sn-glycerol 3-phosphate + Orthophosphate (R12241, EC 2.3.1.275). Catalysed by acyl phosphate:glycerol-3-phosphate acyltransferase: Desaci_1826.
  Phosphatidylethanolamine => Ethanolamine phosphate + 1,2-Diacyl-sn-glycerol. Phosphatidylethanolamine + H2O <=> 1,2-Diacyl-sn-glycerol + Ethanolamine phosphate (R02052, EC 3.1.4.3). Catalysed by phospholipase C: Desaci_1710, Desaci_4172.
  CDP-diacylglycerol => Phosphatidylglycerophosphate. CDP-diacylglycerol + sn-Glycerol 3-phosphate <=> CMP + Phosphatidylglycerophosphate (R01801, EC 2.7.8.5). Catalysed by CDP-diacylglycerol---glycerol-3-phosphate 3-phosphatidyltransferase: Desaci_3217.
  Phosphatidylglycerol => 1,2-Diacyl-sn-glycerol + 1,2-Diacyl-sn-glycerol. Phosphatidylglycerol + H2O <=> 1,2-Diacyl-sn-glycerol + sn-Glycerol 3-phosphate (R02027, EC 3.1.4.3). Catalysed by phospholipase C: Desaci_1710, Desaci_4172.
  Phosphatidylglycerol => Cardiolipin. 2 Phosphatidylglycerol <=> Cardiolipin + Glycerol (R07390, EC 2.7.8.-). Catalysed by cardiolipin synthase A/B: Desaci_2295, Desaci_2636, Desaci_3077.

Modules complete in this genome
  Phosphatidylethanolamine (PE) biosynthesis, PA => PS => PE (M00093)
